EMBL GEMs Tetragenococcus solitarius NBRC 100494: Threonine and Lysine Metabolism
Organism: Tetragenococcus solitarius NBRC 100494
12 reactions and 12 genes.
The model file names no subsystems; reactions are grouped by the subsystem or pathway that their identifiers have in BiGG, VMH, KEGG or MetaCyc, so a group may be only a fragment of its pathway.

1. Aspartate kinase (ASPK), EC 2.7.2.4
   L-Aspartate + ATP <=> 4-Phospho-L-aspartate + ADP  (cytosol)
   Genes: WP_068708827.1

2. Aspartate-semialdehyde dehydrogenase (ASAD), EC 1.2.1.11
   L-Aspartate 4-semialdehyde + NADP+ + Phosphate <=> 4-Phospho-L-aspartate + H+ + NADPH  (cytosol)
   Genes: WP_068707790.1

3. Homoserine dehydrogenase (NADPH) (HSDy), EC 1.1.1.3
   L-Homoserine + NADP+ <=> L-Aspartate 4-semialdehyde + H+ + NADPH  (cytosol)
   Genes: WP_068709420.1

4. Dihydrodipicolinate synthase (DHDPS)
   L-Aspartate 4-semialdehyde + Pyruvate => 2,3-Dihydrodipicolinate + H+ + 2 H2O  (cytosol)
   Genes: WP_068707300.1

5. Dihydrodipicolinate reductase (NADPH) (DHDPRy), EC 1.3.1.26
   2,3-Dihydrodipicolinate + H+ + NADPH => NADP+ + 2,3,4,5-Tetrahydrodipicolinate  (cytosol)
   Genes: WP_068707302.1

6. Tetrahydrodipicolinate succinylase (THDPS), EC 2.3.1.117
   H2O + Succinyl-CoA + 2,3,4,5-Tetrahydrodipicolinate => CoA + N-Succinyl-2-L-amino-6-oxoheptanedioate  (cytosol)
   Genes: WP_068707304.1

7. Succinyldiaminopimelate transaminase (SDPTA), EC 2.6.1.17
   2-Oxoglutarate + N-Succinyl-LL-2,6-diaminoheptanedioate <=> L-Glutamate + N-Succinyl-2-L-amino-6-oxoheptanedioate  (cytosol)

8. Homoserine kinase (HSK), EC 2.7.1.39
   ATP + L-Homoserine => ADP + H+ + O-Phospho-L-homoserine  (cytosol)
   Genes: WP_068709418.1

9. Threonine synthase (THRS), EC 4.2.3.1
   H2O + O-Phospho-L-homoserine => Phosphate + L-Threonine  (cytosol)
   Genes: WP_068706572.1

10. Succinyl-diaminopimelate desuccinylase (SDPDS), EC 3.5.1.18
   H2O + N-Succinyl-LL-2,6-diaminoheptanedioate => LL-2,6-Diaminoheptanedioate + Succinate  (cytosol)
   Genes: WP_068707360.1 or WP_068708237.1

11. Diaminopimelate epimerase (DAPE), EC 5.1.1.7
   LL-2,6-Diaminoheptanedioate <=> Meso-2,6-Diaminoheptanedioate  (cytosol)
   Genes: WP_068707294.1

12. Diaminopimelate decarboxylase (DAPDC), EC 4.1.1.20
   Meso-2,6-Diaminoheptanedioate + H+ => CO2 + L-Lysine  (cytosol)
   Genes: WP_068707296.1

Genes: WP_068707790.1, WP_068708827.1, WP_068707296.1, WP_068707294.1, WP_068707302.1, WP_068707300.1, WP_068709420.1, WP_068709418.1, WP_068707360.1, WP_068708237.1, WP_068707304.1, WP_068706572.1